# Hydroxymethylglutaryl-CoA synthase, cytoplasmic (Hydroxymethylglutaryl-CoA synthase, mitochondrial, HMGCS2, UniProt Q2KIE6)

Organism: Bos taurus
EC: 2.3.3.10

## Function
This enzyme condenses acetyl-CoA with acetoacetyl-CoA to form HMG-CoA, which is the substrate for HMG-CoA reductase.